# Multi-process regulation > TOR (Target Of Rapamycin) signalling > TOR kinase substrates > TOR-dependent regulatory protein (TAP46) of protein phosphatase complex

Organism: Solanum lycopersicum
Source: MapMan bin assignment (MapMan store resource 539)

Genes assigned to this bin (1):
- LOC101267441 (PP2A regulatory subunit TAP46)

Identifier: 27.10.2.3
Parent bin: Multi-process regulation > TOR (Target Of Rapamycin) signalling > TOR kinase substrates
